3-deoxy-D-manno-octulosonate biosynthesis in Methylosinus sporium

Class: Carbohydrate biosynthesis. Proteins placed by automatic annotation (unreviewed entries).

Sub-pathway: 3-deoxy-D-manno-octulosonate from D-ribulose 5-phosphate
Step 2 of 3: 3-deoxy-8-phosphooctulonate synthase (EC 2.5.1.55). Genes: kdsA (C5689_10970, A0A2U1SQA7)
  D-arabinose 5-phosphate + phosphoenolpyruvate + H2O = 3-deoxy-alpha-D-manno-2-octulosonate-8-phosphate + phosphate [RHEA:14053]
